Organism: Brassica oleracea
Source: MapMan bin assignment (PLAZA 5.0)

Genes assigned to this bin (2):
- BolC1t05139H
- BolC9t54593H

MapMan bin: Cell cycle organisation > mitosis and meiosis > meiotic recombination > meiotic double strand break initiation > meiotic topoisomerase-VI complex > component a/SPO11
Identifier: 13.3.5.2.1.1
Parent bin: Cell cycle organisation > mitosis and meiosis > meiotic recombination > meiotic double strand break initiation > meiotic topoisomerase-VI complex
